Prephenate biosynthesis in Streptomyces reniochalinae

Class: Metabolic intermediate biosynthesis. Proteins placed by automatic annotation (unreviewed entries).

Other members. Genes: DQ392_18350 (A0A367EGJ2)
